Inositol phosphate metabolism - Cupriavidus pinatubonensis JMP134
KEGG pathway reu00562
Organism: Cupriavidus pinatubonensis JMP134 (Prokaryotes > Bacteria > Betaproteobacteria > Cupriavidus)
Derived from the reference map by orthology, which does not show that the pathway is active here.
Class: Metabolism > Carbohydrate metabolism

## Reactions
* 1D-myo-Inositol 3-phosphate => myo-Inositol. 1D-myo-Inositol 3-phosphate + H2O <=> myo-Inositol + Orthophosphate (R01187, EC 3.1.3.25). Catalysed by myo-inositol-1(or 4)-monophosphatase: Reut_A1115.
* 1-Phosphatidyl-D-myo-inositol => Inositol 1-phosphate. 1-Phosphatidyl-D-myo-inositol + H2O <=> Inositol 1-phosphate + 1,2-Diacyl-sn-glycerol (R03332, EC 3.1.4.3). Catalysed by phospholipase C: Reut_B4287.
* Inositol 1-phosphate => myo-Inositol. Inositol 1-phosphate + H2O <=> myo-Inositol + Orthophosphate (R01185, EC 3.1.3.25). Catalysed by myo-inositol-1(or 4)-monophosphatase: Reut_A1115.
* 3-Oxopropanoate => Acetyl-CoA. 3-Oxopropanoate + CoA + NAD+ <=> Acetyl-CoA + CO2 + NADH + H+ (R00705, EC 1.2.1.18, 1.2.1.27). Catalysed by malonate-semialdehyde dehydrogenase (acetylating) / methylmalonate-semialdehyde dehydrogenase: Reut_A0249, Reut_B4258, Reut_B5828, Reut_C5960.
* 3-Oxopropanoate => Acetyl-CoA. 3-Oxopropanoate + CoA + NADP+ <=> Acetyl-CoA + CO2 + NADPH + H+ (R00706, EC 1.2.1.18). Catalysed by malonate-semialdehyde dehydrogenase (acetylating) / methylmalonate-semialdehyde dehydrogenase: Reut_A0249, Reut_B4258, Reut_B5828, Reut_C5960.
* Glycerone phosphate => D-Glyceraldehyde 3-phosphate. D-Glyceraldehyde 3-phosphate <=> Glycerone phosphate (R01015, EC 5.3.1.1). Catalysed by triosephosphate isomerase (TIM): Reut_A0959.
* myo-Inositol 4-phosphate => myo-Inositol. myo-Inositol 4-phosphate + H2O <=> myo-Inositol + Orthophosphate (R01186, EC 3.1.3.25). Catalysed by myo-inositol-1(or 4)-monophosphatase: Reut_A1115.
